Selenocysteinyl-tRNA(Sec) biosynthesis in Candidatus Viadribacter manganicus

Class: Aminoacyl-tRNA biosynthesis. Proteins placed by automatic annotation (unreviewed entries).

Sub-pathway: L-seryl-tRNA(Sec) from L-serine and tRNA(Sec)
Step 1 of 1: serine--tRNA ligase (EC 6.1.1.11). Genes: serS (ATE48_18305, A0A1B1AMD1)
  tRNA(Ser) + L-serine + ATP = L-seryl-tRNA(Ser) + AMP + diphosphate + H(+) [RHEA:12292]
  tRNA(Sec) + L-serine + ATP = L-seryl-tRNA(Sec) + AMP + diphosphate + H(+) [RHEA:42580]
